GDP-L-fucose biosynthesis via de novo pathway in Caballeronia glebae

Class: Nucleotide-sugar biosynthesis. Proteins placed by automatic annotation (unreviewed entries).

Sub-pathway: GDP-L-fucose from GDP-alpha-D-mannose
Step 2 of 2: GDP-L-fucose synthase (EC 1.1.1.271). Genes: fcl (AWB82_03644, A0A158B6Z7)
  GDP-beta-L-fucose + NADP(+) = GDP-4-dehydro-alpha-D-rhamnose + NADPH + H(+) [RHEA:18885]
